Keratosis Linearis with Ichthyosis Congenita and Sclerosing Keratoderma
Mus musculus, Rat Genome Database disease ontology annotations

Identifier: DOID:9007082
Synonyms: KLICK; KLICK Syndrome
Parent terms: is a Skin Abnormalities; is a Genetic Skin Diseases
Evidence codes: ISO sequence orthology

Genes annotated directly (1):
- Pomp (proteasome maturation protein): ISO from CTD; ISO from OMIM; ISO from ClinVar PMID:25741868
